L-methionine biosynthesis via salvage pathway in Robbsia andropogonis

Class: Amino-acid biosynthesis. Proteins placed by automatic annotation (unreviewed entries).

Other members. Genes: WM40_11035 (A0A0F5K0A7)
